Organism: Oryza brachyantha
Source: MapMan bin assignment (PLAZA 5.0)

Genes assigned to this bin (5):
LOC102701199 LOC102705231 LOC102715158 LOC102715927 OB02G44440

MapMan bin: Protein modification > phosphorylation > TKL protein kinase superfamily > receptor-like protein kinase (RLCK-IV)
Identifier: 18.4.1.34
Parent bin: Protein modification > phosphorylation > TKL protein kinase superfamily
